One subsystem of EMBL GEMs Leeuwenhoekiella blandensis MED217, a genome-scale metabolic model of Leeuwenhoekiella blandensis MED217: 17 reactions and 14 genes.
The model file names no subsystems; reactions are grouped by the subsystem or pathway that their identifiers have in BiGG, VMH, KEGG or MetaCyc, so a group may be only a fragment of its pathway.

1. 3-hydroxyisobutyryl-CoA hydrolase, EC 3.1.2.4
   H2O + (S)-3-Hydroxyisobutyryl-CoA => CoA + H+ + 3-Hydroxy-2-methylpropanoate  (cytosol)

2. Acetolactate synthase, EC 2.2.1.6
   H+ + 2 Pyruvate => (S)-2-Acetolactate + CO2  (cytosol)
   Genes: ilvN [WP_009780579_1] and ilvB [WP_009780580_1]

3. Ketol-acid reductoisomerase (2,3-dihydroxy-3-methylbutanoate), EC 1.1.1.86
   (R)-2,3-Dihydroxy-3-methylbutanoate + NADP+ <=> (S)-2-Acetolactate + H+ + NADPH  (cytosol)
   Genes: ilvC [WP_009780578_1]

4. Acyl CoA dehydrogenase  isobutyryl CoA, EC 1.3.99.2
   O2 + 2 Isobutyryl-CoA => 2 H2O + 2 2-Methylprop-2-enoyl-CoA  (cytosol)
   Genes: MED217_RS07745 [WP_009779945_1] or MED217_RS13915 [WP_009781175_1]

5. Dihydroxy-acid dehydratase (2,3-dihydroxy-3-methylbutanoate), EC 4.2.1.9
   (R)-2,3-Dihydroxy-3-methylbutanoate => 3-Methyl-2-oxobutanoate + H2O  (cytosol)
   Genes: ilvD [WP_009780581_1]

6. 2-isopropylmalate synthase, EC 2.3.3.13
   3-Methyl-2-oxobutanoate + Acetyl-CoA + H2O => 3-Carboxy-3-hydroxy-4-methylpentanoate + CoA + H+  (cytosol)
   Genes: MED217_RS10800 [WP_009780557_1]

7. 2-isopropylmalate hydratase, EC 4.2.1.33
   2-Isopropylmaleate + H2O <=> 3-Carboxy-3-hydroxy-4-methylpentanoate  (cytosol)
   Genes: leuC [WP_009780558_1] or (leuC [WP_009780558_1] and leuD [WP_009780559_1])

8. Valine transaminase, EC 2.6.1.6
   2-Oxoglutarate + L-Valine <=> 3-Methyl-2-oxobutanoate + L-Glutamate  (cytosol)
   Genes: MED217_RS06310 [WP_009779658_1] or MED217_RS14440 [WP_009781284_1]

9. Isoleucine transaminase, EC 2.6.1.42
   2-Oxoglutarate + L-Isoleucine <=> (S)-3-Methyl-2-oxopentanoate + L-Glutamate  (cytosol)
   Genes: MED217_RS06310 [WP_009779658_1] or MED217_RS14440 [WP_009781284_1]

10. Leucine transaminase, EC 2.6.1.67
   2-Oxoglutarate + L-Leucine <=> 4-Methyl-2-oxopentanoate + L-Glutamate  (cytosol)
   Genes: MED217_RS06310 [WP_009779658_1] or MED217_RS14440 [WP_009781284_1]

11. 3-isopropylmalate dehydrogenase, EC 1.1.1.85
   3-Carboxy-2-hydroxy-4-methylpentanoate + NAD+ => 3-Carboxy-4-methyl-2-oxopentanoate + H+ + NADH  (cytosol)
   Genes: leuB [WP_009780560_1]

12. 2-Oxo-4-methyl-3-carboxypentanoate decarboxylation, EC 1.1.1.85
   3-Carboxy-4-methyl-2-oxopentanoate + H+ => 4-Methyl-2-oxopentanoate + CO2  (cytosol)
   Genes: leuB [WP_009780560_1] (can also be spontaneous)

13. 3-isopropylmalate dehydratase, EC 4.2.1.33
   3-Carboxy-2-hydroxy-4-methylpentanoate <=> 2-Isopropylmaleate + H2O  (cytosol)
   Genes: leuC [WP_009780558_1] or (leuC [WP_009780558_1] and leuD [WP_009780559_1])

14. L-threonine deaminase, EC 4.3.1.19
   L-Threonine => 2-Oxobutanoate + Ammonium  (cytosol)
   Genes: MED217_RS10765 [WP_009780550_1] or ilvA [WP_009780577_1]

15. 2-aceto-2-hydroxybutanoate synthase, EC 2.2.1.6
   2-Oxobutanoate + H+ + Pyruvate => (S)-2-Aceto-2-hydroxybutanoate + CO2  (cytosol)
   Genes: ilvN [WP_009780579_1] and ilvB [WP_009780580_1]

16. Ketol-acid reductoisomerase (2-Acetolactate), EC 1.1.1.86
   (S)-2-Aceto-2-hydroxybutanoate + H+ + NADPH <=> (R)-2,3-Dihydroxy-3-methylpentanoate + NADP+  (cytosol)
   Genes: ilvC [WP_009780578_1]

17. Dihydroxy-acid dehydratase (2,3-dihydroxy-3-methylpentanoate), EC 4.2.1.9
   (R)-2,3-Dihydroxy-3-methylpentanoate => (S)-3-Methyl-2-oxopentanoate + H2O  (cytosol)
   Genes: ilvD [WP_009780581_1]

Genes: ilvN, ilvB, MED217_RS07745, MED217_RS13915, ilvD, MED217_RS06310, MED217_RS14440, leuB, leuC, leuD, MED217_RS10800, ilvC, MED217_RS10765, ilvA

Subsystem: Valine, leucine, and isoleucine metabolism